# Polyketide sugar unit biosynthesis - Thermodesulfobacterium commune
KEGG pathway tcm00523
Organism: Thermodesulfobacterium commune (Prokaryotes > Bacteria > Thermodesulfobacteriota > Thermodesulfobacterium)
The steps and any description are KEGG's general ones. This genome's genes are matched to them by orthology.
Class: Metabolism > Metabolism of terpenoids and polyketides

dTDP-L-Rha biosynthesis, Glc-1P => dTDP-L-Rha (module M00793, complete in this genome):
1. D-Glucose 1-phosphate => dTDP-glucose. dTTP + D-Glucose 1-phosphate <=> Diphosphate + dTDP-glucose (R02328, EC 2.7.7.24). Catalysed by glucose-1-phosphate thymidylyltransferase: HL41_06430.
2. dTDP-glucose => dTDP-4-oxo-6-deoxy-D-glucose. dTDP-glucose <=> dTDP-4-oxo-6-deoxy-D-glucose + H2O (R06513, EC 4.2.1.46). Catalysed by dTDP-glucose 4,6-dehydratase: HL41_06420.
3. dTDP-4-oxo-6-deoxy-D-glucose <=> dTDP-4-dehydro-beta-L-rhamnose (R06514, EC 5.1.3.13). Catalysed by dTDP-4-dehydrorhamnose 3,5-epimerase: HL41_06425.
4. dTDP-4-dehydro-beta-L-rhamnose => dTDP-L-rhamnose. dTDP-L-rhamnose + NADP+ <=> dTDP-4-dehydro-beta-L-rhamnose + NADPH + H+ (R02777, EC 1.1.1.133). Catalysed by dTDP-4-dehydrorhamnose reductase: HL41_06415.

Modules complete in this genome:
dTDP-L-Rha biosynthesis, Glc-1P => dTDP-L-Rha (M00793)
